Organism: Sorghum bicolor
Source: MapMan bin assignment (PLAZA 5.0)

Genes assigned to this bin (1):
- LOC8063470 (30S ribosomal protein 2, chloroplastic)

MapMan bin: Protein biosynthesis > organelle machinery > plastidial ribosome > small ribosomal subunit proteome > component psPSRP2
Identifier: 17.7.2.2.22
Parent bin: Protein biosynthesis > organelle machinery > plastidial ribosome > small ribosomal subunit proteome
